Phospholipid metabolism in Pararcticibacter amylolyticus

Class: Lipid metabolism. Proteins placed by automatic annotation (unreviewed entries).

Member: acyl phosphate:glycerol-3-phosphate acyltransferase (EC 2.3.1.275). Genes: plsY (DDR33_04530, A0A2U2PJR5)
  an acyl phosphate + sn-glycerol 3-phosphate = a 1-acyl-sn-glycero-3-phosphate + phosphate [RHEA:34075]
Member: phosphate acyltransferase (EC 2.3.1.274). Genes: plsX (DDR33_22500, A0A2U2PAM9)
  a fatty acyl-[ACP] + phosphate = an acyl phosphate + holo-[ACP] [RHEA:42292]
